# Protein biosynthesis > organelle machinery > mitochondrial ribosome biogenesis > small ribosomal subunit proteome > component mS82

Organism: Oryza sativa Japonica Group
Source: MapMan bin assignment (MapMan store resource 541)

Genes assigned to this bin (1):
- LOC9269365 (uncharacterized LOC9269365)

Identifier: 17.6.1.3.32
Parent bin: Protein biosynthesis > organelle machinery > mitochondrial ribosome biogenesis > small ribosomal subunit proteome
